Organism: Tenacibaculum todarodis. Proteins placed by automatic annotation (unreviewed entries).

Sub-pathway: sn-glycerol 3-phosphate from glycerol
Step 1 of 1: glycerol kinase (EC 2.7.1.30). Genes: glpK (LPB136_11065, A0A1L3JL92)
  glycerol + ATP = sn-glycerol 3-phosphate + ADP + H(+) [RHEA:21644]

Pathway: glycerol degradation via glycerol kinase pathway (polyol metabolism) in Tenacibaculum todarodis.
